A KEGG organism pathway
Organism: Serratia entomophila (Prokaryotes > Bacteria > Enterobacteria > Serratia)
Derived from the reference map by orthology, which does not show that the pathway is active here.
Only part of this genome's gene assignments is listed here.

[Reactions]
* L-Tyrosine <=> 3-(4-Hydroxyphenyl)pyruvate. L-Tyrosine + 2-Oxoglutarate <=> 3-(4-Hydroxyphenyl)pyruvate + L-Glutamate (R00734, EC 2.6.1.1, 2.6.1.57, 2.6.1.9). Catalysed by aspartate aminotransferase: KHA73_08805; histidinol-phosphate aminotransferase: hisC (KHA73_08270); aromatic-amino-acid transaminase: KHA73_21510.
* Prephenate => 3-(4-Hydroxyphenyl)pyruvate. Prephenate + NAD+ <=> 3-(4-Hydroxyphenyl)pyruvate + CO2 + NADH + H+ (R01728, EC 1.3.1.12). Catalysed by chorismate mutase / prephenate dehydrogenase: tyrA (KHA73_03895).

This pathway is Novobiocin biosynthesis - Serratia entomophila.
KEGG pathway senp00401
Class: Metabolism > Biosynthesis of other secondary metabolites
